# Riboflavin metabolism - Vulcanisaeta moutnovskia
KEGG pathway vmo00740
Organism: Vulcanisaeta moutnovskia (Prokaryotes > Archaea > Thermoproteota > Vulcanisaeta)
Derived from the reference map by orthology, which does not show that the pathway is active here.
Class: Metabolism > Metabolism of cofactors and vitamins

Riboflavin biosynthesis, fungi, GTP => riboflavin/FMN/FAD (module M00911, partly present)
(1) GTP => 2,5-Diamino-6-(5-phospho-D-ribosylamino)pyrimidin-4(3H)-one. Reaction R00425. No gene is listed for this step.
(2) 2,5-Diamino-6-(5-phospho-D-ribosylamino)pyrimidin-4(3H)-one => 2,5-Diamino-6-(5-phospho-D-ribitylamino)pyrimidin-4(3H)-one. 2,5-Diamino-6-(5-phospho-D-ribosylamino)pyrimidin-4(3H)-one + NADH + H+ <=> 2,5-Diamino-6-(5-phospho-D-ribitylamino)pyrimidin-4(3H)-one + NAD+ (R09375, EC 1.1.1.302). Catalysed by 2,5-diamino-6-(ribosylamino)-4(3H)-pyrimidinone 5'-phosphate reductase: VMUT_0666. Alternatively: 2,5-Diamino-6-(5-phospho-D-ribosylamino)pyrimidin-4(3H)-one + NADPH + H+ <=> 2,5-Diamino-6-(5-phospho-D-ribitylamino)pyrimidin-4(3H)-one + NADP+ (R09376, EC 1.1.1.302). Catalysed by 2,5-diamino-6-(ribosylamino)-4(3H)-pyrimidinone 5'-phosphate reductase: VMUT_0666.
(3) 2,5-Diamino-6-(5-phospho-D-ribitylamino)pyrimidin-4(3H)-one => 5-Amino-6-(5'-phospho-D-ribitylamino)uracil. Reaction R09377. No gene is listed for this step.
(4) 5-Amino-6-(5'-phospho-D-ribitylamino)uracil => 5-Amino-6-(1-D-ribitylamino)uracil. Reaction R07280. No gene is listed for this step.
(5) New starting compound: D-Ribulose 5-phosphate => L-3,4-Dihydroxybutan-2-one 4-phosphate. D-Ribulose 5-phosphate <=> L-3,4-Dihydroxybutan-2-one 4-phosphate + Formate (R07281, EC 4.1.99.12). Catalysed by 3,4-dihydroxy 2-butanone 4-phosphate synthase: VMUT_0144.
(6) 5-Amino-6-(1-D-ribitylamino)uracil + L-3,4-Dihydroxybutan-2-one 4-phosphate => 6,7-Dimethyl-8-(D-ribityl)lumazine. 5-Amino-6-(1-D-ribitylamino)uracil + L-3,4-Dihydroxybutan-2-one 4-phosphate <=> 6,7-Dimethyl-8-(D-ribityl)lumazine + 2 H2O + Orthophosphate (R04457, EC 2.5.1.78). Catalysed by 6,7-dimethyl-8-ribityllumazine synthase: VMUT_0864.
(7) 6,7-Dimethyl-8-(D-ribityl)lumazine => Riboflavin. 2 6,7-Dimethyl-8-(D-ribityl)lumazine <=> Riboflavin + 5-Amino-6-(1-D-ribitylamino)uracil (R00066, EC 2.5.1.9). Catalysed by riboflavin synthase: VMUT_0886.
(8) Riboflavin => FMN. Reaction R00549. No gene is listed for this step.
(9) FMN => FAD. ATP + FMN <=> Diphosphate + FAD (R00161, EC 2.7.7.2). Catalysed by FAD synthetase: VMUT_1846.

Further reactions
GTP => 2-Amino-5-formylamino-6-(5-phospho-D-ribosylamino)pyrimidin-4(3H)-one. GTP + 3 H2O <=> 2-Amino-5-formylamino-6-(5-phospho-D-ribosylamino)pyrimidin-4(3H)-one + 2 Orthophosphate (R07306, EC 3.5.4.29). Catalysed by GTP cyclohydrolase IIa: VMUT_1288.
Riboflavin => FMN. CTP + Riboflavin <=> CDP + FMN (R08574, EC 2.7.1.161). Catalysed by riboflavin kinase, archaea type: VMUT_0422.
Dimethylallyl phosphate + Reduced FMN => Prenylated FMNH2. Dimethylallyl phosphate + Reduced FMN <=> Prenylated FMNH2 + Orthophosphate (R11225, EC 2.5.1.129). Catalysed by flavin prenyltransferase: VMUT_0933.
Dimethylallyl diphosphate => Dimethylallyl phosphate. Dimethylallyl diphosphate + H2O <=> Dimethylallyl phosphate + Orthophosphate (R12896, EC 3.6.1.-). Catalysed by ADP-ribose diphosphatase: VMUT_0688.
Prenol => Dimethylallyl phosphate. Prenol + ATP <=> Dimethylallyl phosphate + ADP (R12897, EC 2.7.1.-). Catalysed by hydroxyethylthiazole kinase: VMUT_1232.
